Chromatin organisation > DNA methylation > RNA-independent DNA methylation > regulatory cofactor (ORTH/VIM)
Setaria viridis, MapMan bin assignment (PLAZA 5.0)

Identifier: 12.5.2.3
Parent bin: Chromatin organisation > DNA methylation > RNA-independent DNA methylation

Genes assigned to this bin (2):
- LOC117847434 (E3 ubiquitin-protein ligase ORTHRUS 2)
- LOC117850823 (E3 ubiquitin-protein ligase ORTHRUS 2)
